Pathway: Propanoate metabolism - Paraburkholderia phymatum
KEGG pathway bph00640
Organism: Paraburkholderia phymatum (Prokaryotes > Bacteria > Betaproteobacteria > Paraburkholderia)
Derived from the reference map by orthology, which does not show that the pathway is active here.
Class: Metabolism > Carbohydrate metabolism

## Methylcitrate cycle (module M00982, complete in this genome)
1) Oxaloacetate + Propanoyl-CoA <=> 2-Methylcitrate. 2-Methylcitrate + CoA <=> Propanoyl-CoA + Oxaloacetate + H2O (R00931, EC 2.3.3.5). Catalysed by 2-methylcitrate synthase: Bphy_4355, Bphy_6707.
2) 2-Methylcitrate => 2-Methyl-trans-aconitate. 2-Methylcitrate <=> 2-Methyl-trans-aconitate + H2O (R11263, EC 4.2.1.117). Catalysed by 2-methylcitrate dehydratase (2-methyl-trans-aconitate forming): Bphy_6708.
3) 2-Methyl-trans-aconitate <=> (Z)-But-2-ene-1,2,3-tricarboxylate (R11264, EC 5.3.3.-). Catalysed by 2-methylaconitate isomerase: Bphy_6709.
Alternative to steps 2-3: 2-Methylcitrate => (Z)-But-2-ene-1,2,3-tricarboxylate. 2-Methylcitrate <=> (Z)-But-2-ene-1,2,3-tricarboxylate + H2O (R04424, EC 4.2.1.79). Catalysed by 2-methylcitrate dehydratase: Bphy_4353, Bphy_6460.
4) (Z)-But-2-ene-1,2,3-tricarboxylate <=> (2S,3R)-3-Hydroxybutane-1,2,3-tricarboxylate. (2S,3R)-3-Hydroxybutane-1,2,3-tricarboxylate <=> (Z)-But-2-ene-1,2,3-tricarboxylate + H2O (R04425, EC 4.2.1.99). Catalysed by aconitate hydratase 2 / 2-methylisocitrate dehydratase: Bphy_5855; aconitate hydratase A / 2-methylisocitrate dehydratase: Bphy_4352, Bphy_6878.
5) (2S,3R)-3-Hydroxybutane-1,2,3-tricarboxylate <=> Succinate. (2S,3R)-3-Hydroxybutane-1,2,3-tricarboxylate <=> Pyruvate + Succinate (R00409, EC 4.1.3.30). Catalysed by isocitrate/methylisocitrate lyase: Bphy_1368; methylisocitrate lyase: Bphy_4356, Bphy_6706.
6) Succinate => Fumarate. Quinone + Succinate <=> Hydroquinone + Fumarate (R02164, EC 1.3.5.1). Catalysed by succinate dehydrogenase flavoprotein subunit: Bphy_4363, Bphy_5588; succinate dehydrogenase iron-sulfur subunit: Bphy_4364, Bphy_5589; succinate dehydrogenase cytochrome b subunit: Bphy_4361, Bphy_5586; succinate dehydrogenase membrane anchor subunit: Bphy_4362, Bphy_5587.
7) Fumarate => (S)-Malate. (S)-Malate <=> Fumarate + H2O (R01082, EC 4.2.1.2). Catalysed by fumarate hydratase, class I: Bphy_1941; fumarate hydratase, class II: Bphy_0795.
8) (S)-Malate => Oxaloacetate. (S)-Malate + NAD+ <=> Oxaloacetate + NADH + H+ (R00342, EC 1.1.1.37). Catalysed by malate dehydrogenase: Bphy_4358.

## Dimethylsulfoniopropionate (DMSP) degradation, cleavage pathway, DMSP => acetyl-CoA (module M00991, partly present)
1) S,S-Dimethyl-beta-propiothetin => Dimethyl sulfide + 3-Hydroxypropanoate. S,S-Dimethyl-beta-propiothetin + H2O <=> Dimethyl sulfide + 3-Hydroxypropanoate (R13452). Catalysed by DMSP lyase: Bphy_2384.
2) 3-Hydroxypropanoate => 3-Oxopropanoate. Reaction R13457. No gene is listed for this step.
3) 3-Oxopropanoate => Acetyl-CoA. 3-Oxopropanoate + CoA + NAD+ <=> Acetyl-CoA + CO2 + NADH + H+ (R00705, EC 1.2.1.18, 1.2.1.27). Catalysed by malonate-semialdehyde dehydrogenase (acetylating) / methylmalonate-semialdehyde dehydrogenase: Bphy_4929, Bphy_5128, Bphy_5681. Alternatively: 3-Oxopropanoate + CoA + NADP+ <=> Acetyl-CoA + CO2 + NADPH + H+ (R00706, EC 1.2.1.18). Catalysed by malonate-semialdehyde dehydrogenase (acetylating) / methylmalonate-semialdehyde dehydrogenase: Bphy_4929, Bphy_5128, Bphy_5681.

## Further reactions
Propanoyl-CoA <=> Propenoyl-CoA. Electron-transferring flavoprotein + Propanoyl-CoA <=> Reduced electron-transferring flavoprotein + Propenoyl-CoA (R04432, EC 1.3.8.1). Catalysed by butyryl-CoA dehydrogenase: Bphy_0176.
Propenoyl-CoA <=> 3-Hydroxypropionyl-CoA. 3-Hydroxypropionyl-CoA <=> Propenoyl-CoA + H2O (R03045, EC 4.2.1.17). Catalysed by enoyl-CoA hydratase: Bphy_2688.
(R)-Methylmalonyl-CoA <=> Succinyl-CoA (R00833, EC 5.4.99.2). Catalysed by methylmalonyl-CoA mutase: Bphy_4569.
Propanoyl-CoA <=> Propionyladenylate. Propionyladenylate + CoA <=> AMP + Propanoyl-CoA (R00926, EC 6.2.1.1, 6.2.1.17). Catalysed by acetyl-CoA synthetase: Bphy_1850, Bphy_1938, Bphy_4939, Bphy_5127, Bphy_7028; propionyl-CoA synthetase: Bphy_1588.
Propionyladenylate <=> Propanoate. ATP + Propanoate <=> Diphosphate + Propionyladenylate (R01354, EC 6.2.1.1, 6.2.1.17). Catalysed by acetyl-CoA synthetase: Bphy_1850, Bphy_1938, Bphy_4939, Bphy_5127, Bphy_7028; propionyl-CoA synthetase: Bphy_1588.
Propanoate <=> Propanoyl-CoA. ATP + Propanoate + CoA <=> ADP + Orthophosphate + Propanoyl-CoA (R00920, EC 6.2.1.13). Catalysed by acetate---CoA ligase (ADP-forming): Bphy_3178.
Propanoyl phosphate <=> Propanoyl-CoA. Propanoyl-CoA + Orthophosphate <=> Propanoyl phosphate + CoA (R00921, EC 2.3.1.8). Catalysed by phosphate acetyltransferase: Bphy_3685, Bphy_6206.
Thiamin diphosphate + 2-Oxobutanoate => 2-(alpha-Hydroxypropyl)thiamine diphosphate. 2-Oxobutanoate + Thiamin diphosphate <=> 2-(alpha-Hydroxypropyl)thiamine diphosphate + CO2 (R10996, EC 1.2.4.4). Catalysed by 2-oxoisovalerate dehydrogenase E1 component subunit alpha: Bphy_6075; 2-oxoisovalerate dehydrogenase E1 component subunit beta: Bphy_6076.
2-(alpha-Hydroxypropyl)thiamine diphosphate + Enzyme N6-(lipoyl)lysine <=> Enzyme N6-(S-propyldihydrolipoyl)lysine + Thiamin diphosphate (R10997, EC 1.2.4.4). Catalysed by 2-oxoisovalerate dehydrogenase E1 component subunit alpha: Bphy_6075; 2-oxoisovalerate dehydrogenase E1 component subunit beta: Bphy_6076.
Enzyme N6-(S-propyldihydrolipoyl)lysine => Enzyme N6-(dihydrolipoyl)lysine + Propanoyl-CoA. Propanoyl-CoA + Enzyme N6-(dihydrolipoyl)lysine <=> CoA + Enzyme N6-(S-propyldihydrolipoyl)lysine (R10998, EC 2.3.1.168). Catalysed by 2-oxoisovalerate dehydrogenase E2 component (dihydrolipoyl transacylase): Bphy_6077.
Enzyme N6-(dihydrolipoyl)lysine => Enzyme N6-(lipoyl)lysine. Enzyme N6-(dihydrolipoyl)lysine + NAD+ <=> Enzyme N6-(lipoyl)lysine + NADH + H+ (R07618, EC 1.8.1.4). Catalysed by dihydrolipoyl dehydrogenase: Bphy_1468, Bphy_1719, Bphy_5354.
Propanoate <=> Propanoyl-CoA. Acetyl-CoA + Propanoate <=> Acetate + Propanoyl-CoA (R00928, EC 2.8.3.1). Catalysed by propionate CoA-transferase: Bphy_4273.
Propanoate <=> Propanoyl phosphate. ATP + Propanoate <=> ADP + Propanoyl phosphate (R01353, EC 2.7.2.1). Catalysed by acetate kinase: Bphy_3686.
Propenoyl-CoA => Propanoyl-CoA. Propanoyl-CoA + NADP+ <=> Propenoyl-CoA + NADPH + H+ (R00919, EC 1.3.1.-). Catalysed by acrylyl-CoA reductase (NADPH): Bphy_1204, Bphy_3172.
3-Oxopropanoate <=> beta-Alanine. L-Alanine + 3-Oxopropanoate <=> Pyruvate + beta-Alanine (R00907, EC 2.6.1.18). Catalysed by beta-alanine--pyruvate transaminase: Bphy_4468.
beta-Alanine <=> 3-Oxopropanoate. beta-Alanine + 2-Oxoglutarate <=> 3-Oxopropanoate + L-Glutamate (R00908, EC 2.6.1.19). Catalysed by 4-aminobutyrate aminotransferase: Bphy_4618, Bphy_4851.
Acetyl-CoA => Malonyl-CoA. ATP + Acetyl-CoA + HCO3- <=> ADP + Orthophosphate + Malonyl-CoA (R00742, EC 6.4.1.2). Catalysed by acetyl-CoA carboxylase, biotin carboxylase subunit: Bphy_2630; acetyl-CoA carboxylase carboxyl transferase subunit alpha: Bphy_1388; acetyl-CoA carboxylase carboxyl transferase subunit beta: Bphy_4377; acetyl-CoA carboxylase biotin carboxyl carrier protein: Bphy_2629.
(S)-Methylmalonate semialdehyde => Propanoyl-CoA. (S)-Methylmalonate semialdehyde + CoA + NAD+ <=> Propanoyl-CoA + CO2 + NADH + H+ (R00935, EC 1.2.1.27). Catalysed by malonate-semialdehyde dehydrogenase (acetylating) / methylmalonate-semialdehyde dehydrogenase: Bphy_4929, Bphy_5128, Bphy_5681.
Succinate <=> Succinyl-CoA. ATP + Succinate + CoA <=> ADP + Orthophosphate + Succinyl-CoA (R00405, EC 6.2.1.5). Catalysed by succinyl-CoA synthetase alpha subunit: Bphy_0444, Bphy_4692; succinyl-CoA synthetase beta subunit: Bphy_0443, Bphy_4693.
Glycerone phosphate => Methylglyoxal. Glycerone phosphate <=> Methylglyoxal + Orthophosphate (R01016, EC 4.2.3.3). Catalysed by methylglyoxal synthase: Bphy_2061.
(S)-Lactate <=> Lactoyl-CoA. Lactoyl-CoA + Propanoate <=> (S)-Lactate + Propanoyl-CoA (R01449, EC 2.8.3.1). Catalysed by propionate CoA-transferase: Bphy_4273.

## Compounds on the reference map, across all species
Acetyl-CoA; Oxaloacetate; Succinate; Thiamin diphosphate; Malonyl-CoA; Succinyl-CoA; beta-Alanine; Propanoyl-CoA; 2-Oxobutanoate; Glycerone phosphate; Propanoate; (S)-Lactate; 3-Oxopropanoate; (S)-Lactaldehyde; Propanal; Acrylic acid; Methylglyoxal; Propane-1,2-diol; (S)-Methylmalonyl-CoA; Propynoate; Lactoyl-CoA; Propenoyl-CoA; 3-Hydroxypropanoate; (R)-Methylmalonyl-CoA; Methylmalonate; 2-Methylcitrate; beta-Alanyl-CoA; Propanoyl phosphate; (Z)-But-2-ene-1,2,3-tricarboxylate; (2S,3R)-3-Hydroxybutane-1,2,3-tricarboxylate; Hydroxyacetone; 3-Hydroxypropionyl-CoA; Propane-1-ol; Propionyladenylate; 2-Hydroxybutanoic acid; 3-Oxopropionyl-CoA; (S)-Methylmalonate semialdehyde; Enzyme N6-(lipoyl)lysine; Enzyme N6-(dihydrolipoyl)lysine; 2-(alpha-Hydroxypropyl)thiamine diphosphate; Enzyme N6-(S-propyldihydrolipoyl)lysine; 2-Methyl-trans-aconitate

## Modules complete in this genome
Methylcitrate cycle (M00982)

## Related pathways
Glycolysis / Gluconeogenesis; Citrate cycle (TCA cycle); Glycine, serine and threonine metabolism; Cysteine and methionine metabolism; Valine, leucine and isoleucine degradation; beta-Alanine metabolism; Pyruvate metabolism; C5-Branched dibasic acid metabolism; Pantothenate and CoA biosynthesis
